L-kynurenine degradation in Sporosarcina ureilytica

Class: Amino-acid degradation. Proteins placed by automatic annotation (unreviewed entries).

Sub-pathway: L-alanine and anthranilate from L-kynurenine
Step 1 of 1: kynureninase (EC 3.7.1.3). Genes: kynU (BI350_01705, A0A1D8JCK5)
  3-hydroxy-L-kynurenine + H2O = 3-hydroxyanthranilate + L-alanine + H(+) [RHEA:25143]
  L-kynurenine + H2O = anthranilate + L-alanine + H(+) [RHEA:16813]
